Organism: Epicoccum nigrum. Proteins placed by automatic annotation (unreviewed entries).

Member: phosphatidylethanolamine N-methyltransferase (EC 2.1.1.17). Genes: B5807_09376 (A0A1Y2LN04)
  a 1,2-diacyl-sn-glycero-3-phosphoethanolamine + S-adenosyl-L-methionine = a 1,2-diacyl-sn-glycero-3-phospho-N-methylethanolamine + S-adenosyl-L-homocysteine + H(+) [RHEA:11164]
Member: phosphatidyl-N-methylethanolamine N-methyltransferase (EC 2.1.1.71). Genes: B5807_09480 (A0A1Y2LQ21)
  a 1,2-diacyl-sn-glycero-3-phospho-N-methylethanolamine + S-adenosyl-L-methionine = a 1,2-diacyl-sn-glycero-3-phospho-N,N-dimethylethanolamine + S-adenosyl-L-homocysteine + H(+) [RHEA:32735]
  a 1,2-diacyl-sn-glycero-3-phospho-N,N-dimethylethanolamine + S-adenosyl-L-methionine = a 1,2-diacyl-sn-glycero-3-phosphocholine + S-adenosyl-L-homocysteine + H(+) [RHEA:32739]

Pathway: phosphatidylcholine biosynthesis (phospholipid metabolism) in Epicoccum nigrum.
